# Ksr1
Organism: Mus musculus (translated from human by orthology)
Evidence: text mining, prediction, high-throughput screens or automatic expansion of pathway diagrams; not curated as such by hand
Identifier: Q61097
Protein name: Kinase suppressor of Ras 1

Text-mined or predicted regulation:
- Phosphorylation at Thr260 by Mapk3 [NCI-PID; PMID 19541618]
- Phosphorylation at Ser297 by Mark3 [REACH, Sparser; PMID 12932339, 19766101, 24525234, 29026529]
- Phosphorylation at Ser320 by Mapk3 [NCI-PID; PMID 19541618]
- Phosphorylation at Ser838 by Akap13 [REACH; PMID 21102438]